Pathway: Cysteine and methionine metabolism - Ponticoccus alexandrii
KEGG pathway palx00270
Organism: Ponticoccus alexandrii (Prokaryotes > Bacteria > Alphaproteobacteria > Ponticoccus)
Derived from the reference map by orthology, which does not show that the pathway is active here.
Class: Metabolism > Amino acid metabolism

Cysteine and methionine are sulfur-containing amino acids. Cysteine is synthesized from serine through different pathways in different organism groups. In bacteria and plants, cysteine is converted from serine (via acetylserine) by transfer of hydrogen sulfide. In animals, methionine-derived homocysteine is used as sulfur source and its condensation product with serine (cystathionine) is converted to cysteine. Cysteine is metabolized to pyruvate in multiple routes. Methionine is an essential amino acid, which animals cannot synthesize. In bacteria and plants, methionine is synthesized from aspartate. S-Adenosylmethionine (SAM), synthesized from methionine and ATP, is a methyl group donor in many important transfer reactions including DNA methylation for regulation of gene expression. SAM may also be used to regenerate methionine in the methionine salvage pathway.

Methionine biosynthesis, aspartate => homoserine => methionine (module M00017, complete in this genome)
(1) L-Aspartate => 4-Phospho-L-aspartate. ATP + L-Aspartate <=> ADP + 4-Phospho-L-aspartate (R00480, EC 2.7.2.4). Catalysed by aspartate kinase: GQA70_05820, GQA70_06190.
(2) 4-Phospho-L-aspartate => L-Aspartate 4-semialdehyde. L-Aspartate 4-semialdehyde + Orthophosphate + NADP+ <=> 4-Phospho-L-aspartate + NADPH + H+ (R02291, EC 1.2.1.11). Catalysed by aspartate-semialdehyde dehydrogenase: GQA70_01655.
(3) L-Aspartate 4-semialdehyde <=> L-Homoserine. L-Homoserine + NAD+ <=> L-Aspartate 4-semialdehyde + NADH + H+ (R01773, EC 1.1.1.3). Catalysed by homoserine dehydrogenase: GQA70_05690. Alternatively: L-Homoserine + NADP+ <=> L-Aspartate 4-semialdehyde + NADPH + H+ (R01775, EC 1.1.1.3). Catalysed by homoserine dehydrogenase: GQA70_05690.
(4) L-Homoserine <=> O-Succinyl-L-homoserine. Succinyl-CoA + L-Homoserine <=> CoA + O-Succinyl-L-homoserine (R01777, EC 2.3.1.46). Catalysed by homoserine O-succinyltransferase/O-acetyltransferase: GQA70_10215.
(5) O-Succinyl-L-homoserine => L-Cystathionine. O-Succinyl-L-homoserine + L-Cysteine <=> L-Cystathionine + Succinate (R03260, EC 2.5.1.48). Catalysed by cystathionine gamma-synthase: GQA70_09555.
(6) From the product of step 3: L-Homoserine => O-Phospho-L-homoserine. Reaction R01771. No gene is listed for this step.
(7) O-Phospho-L-homoserine => L-Cystathionine. Reaction R13363. No gene is listed for this step.
(8) L-Cystathionine => L-Homocysteine. L-Cystathionine + H2O <=> L-Homocysteine + Ammonia + Pyruvate (R01286, EC 4.4.1.13). Catalysed by cysteine-S-conjugate beta-lyase: metC (GQA70_20070), metC (GQA70_16530); cysteine-S-conjugate beta-lyase: GQA70_04615.
(9) L-Homocysteine => L-Methionine. 5-Methyltetrahydrofolate + L-Homocysteine <=> Tetrahydrofolate + L-Methionine (R00946, EC 2.1.1.13). Catalysed by 5-methyltetrahydrofolate--homocysteine methyltransferase: metH (GQA70_05350), GQA70_09365, bmt (GQA70_10870), GQA70_05355.

Cysteine biosynthesis, serine => cysteine (module M00021, complete in this genome)
(1) L-Serine <=> O-Acetyl-L-serine. L-Serine + Acetyl-CoA <=> O-Acetyl-L-serine + CoA (R00586, EC 2.3.1.30). Catalysed by serine O-acetyltransferase: cysE (GQA70_08140).
(2) O-Acetyl-L-serine + Hydrogen sulfide => L-Cysteine. O-Acetyl-L-serine + Hydrogen sulfide <=> L-Cysteine + Acetate (R00897, EC 2.5.1.47). Catalysed by cysteine synthase: GQA70_18775, GQA70_08270.

Methionine degradation (module M00035, partly present)
(1) L-Methionine => S-Adenosyl-L-methionine. Orthophosphate + Diphosphate + S-Adenosyl-L-methionine <=> ATP + L-Methionine + H2O (R00177, EC 2.5.1.6). Catalysed by S-adenosylmethionine synthetase: GQA70_16015.
(2) S-Adenosyl-L-methionine => S-Adenosyl-L-homocysteine. S-Adenosyl-L-methionine + DNA cytosine <=> S-Adenosyl-L-homocysteine + 5-Methylcytosine in DNA (R04858, EC 2.1.1.37). Catalysed by DNA (cytosine-5)-methyltransferase 1: GQA70_06645.
(3) S-Adenosyl-L-homocysteine => L-Homocysteine. S-Adenosyl-L-homocysteine + H2O <=> Adenosine + L-Homocysteine (R00192, EC 3.13.2.1). Catalysed by adenosylhomocysteinase: GQA70_00525.
(4) L-Serine + L-Homocysteine => L-Cystathionine. Reaction R01290. No gene is listed for this step.

Further reactions
- 5'-Methylthioadenosine => S-Methyl-5-thio-D-ribose 1-phosphate. 5'-Methylthioadenosine + Orthophosphate <=> Adenine + S-Methyl-5-thio-D-ribose 1-phosphate (R01402, EC 2.4.2.28). Catalysed by 5'-methylthioadenosine phosphorylase: GQA70_04280; purine-nucleoside/S-methyl-5'-thioadenosine phosphorylase / adenosine deaminase: pgeF (GQA70_01935).
- S-Methyl-5-thio-D-ribose 1-phosphate <=> S-Methyl-5-thio-D-ribulose 1-phosphate (R04420, EC 5.3.1.23). Catalysed by methylthioribose-1-phosphate isomerase: mtnA (GQA70_22095).
- Methanethiol => L-Methionine. O-Acetyl-L-homoserine + Methanethiol <=> L-Methionine + Acetate (R00651, EC 2.5.1.49). Catalysed by O-acetylhomoserine (thiol)-lyase: GQA70_13080.
- S-Adenosyl-L-methionine => N-Acyl-L-homoserine lactone + 5'-Methylthioadenosine. Acyl-[acyl-carrier protein] + S-Adenosyl-L-methionine <=> Acyl-carrier protein + 5'-Methylthioadenosine + N-Acyl-L-homoserine lactone (R08940, EC 2.3.1.184). Catalysed by acyl homoserine lactone synthase: GQA70_04855.
- S-Methyl-5-thio-D-ribulose 1-phosphate <=> S-Methyl-1-thio-D-xylulose 5-phosphate (R12718, EC 5.3.3.23). Catalysed by S-methyl-5-thioribulose 1-phosphate isomerase: GQA70_22075.
- L-Homoserine => O-Acetyl-L-homoserine. Acetyl-CoA + L-Homoserine <=> CoA + O-Acetyl-L-homoserine (R01776, EC 2.3.1.31). Catalysed by homoserine O-succinyltransferase/O-acetyltransferase: GQA70_10215.
- O-Acetyl-L-homoserine => L-Homocysteine. O-Acetyl-L-homoserine + Hydrogen sulfide <=> L-Homocysteine + Acetate (R01287, EC 2.5.1.49). Catalysed by O-acetylhomoserine (thiol)-lyase: GQA70_13080.
- O-Acetyl-L-homoserine => L-Homocysteine. O-Acetyl-L-homoserine + Thiosulfate + Thioredoxin + H+ <=> L-Homocysteine + Sulfite + Thioredoxin disulfide + Acetate (R02026). Catalysed by cystathionine gamma-synthase: GQA70_09555; O-acetylhomoserine (thiol)-lyase: GQA70_13080.
- O-Acetyl-L-homoserine => L-Cystathionine. O-Acetyl-L-homoserine + L-Cysteine <=> L-Cystathionine + Acetate (R03217, EC 2.5.1.48). Catalysed by cystathionine gamma-synthase: GQA70_09555.
- O-Succinyl-L-homoserine => 2-Oxobutanoate. O-Succinyl-L-homoserine + H2O <=> 2-Oxobutanoate + Succinate + Ammonia (R00999, EC 2.5.1.48). Catalysed by cystathionine gamma-synthase: GQA70_09555.
- 2-Oxobutanoate <=> (S)-2-Aminobutanoate. (S)-2-Aminobutanoate + 2-Oxoglutarate <=> 2-Oxobutanoate + L-Glutamate (R10991, EC 2.6.1.42). Catalysed by branched-chain amino acid aminotransferase: GQA70_02970, GQA70_11635, GQA70_15855.
- (S)-2-Aminobutanoate => gamma-L-Glutamyl-L-2-aminobutyrate. ATP + L-Glutamate + (S)-2-Aminobutanoate <=> ADP + Orthophosphate + gamma-L-Glutamyl-L-2-aminobutyrate (R10993, EC 6.3.2.2). Catalysed by glutamate---cysteine ligase: GQA70_03245.
- gamma-L-Glutamyl-L-2-aminobutyrate => Ophthalmate. ATP + gamma-L-Glutamyl-L-2-aminobutyrate + Glycine <=> ADP + Orthophosphate + Ophthalmate (R10994, EC 6.3.2.3). Catalysed by glutathione synthase: gshB (GQA70_16280).
- O-Succinyl-L-homoserine => L-Homocysteine. O-Succinyl-L-homoserine + Hydrogen sulfide <=> L-Homocysteine + Succinate (R01288, EC 2.5.1.48, 2.5.1.-). Catalysed by cystathionine gamma-synthase: GQA70_09555; O-succinylhomoserine sulfhydrylase: metZ (GQA70_06450).
- L-Cysteine <=> Pyruvate. L-Cysteine + H2O <=> Hydrogen sulfide + Pyruvate + Ammonia (R00782, EC 4.4.1.13). Catalysed by cysteine-S-conjugate beta-lyase: metC; cysteine-S-conjugate beta-lyase: GQA70_04615.
- 3-Sulfino-L-alanine => 3-Sulfinylpyruvate. 3-Sulfino-L-alanine + 2-Oxoglutarate <=> 3-Sulfinylpyruvate + L-Glutamate (R02619, EC 2.6.1.1). Catalysed by aspartate aminotransferase: GQA70_16175; aspartate aminotransferase: GQA70_03355.
- Mercaptopyruvate => Pyruvate. Mercaptopyruvate + Thioredoxin <=> Hydrogen sulfide + Pyruvate + Thioredoxin disulfide (R03105, EC 2.8.1.2). Catalysed by thiosulfate/3-mercaptopyruvate sulfurtransferase: sseA (GQA70_03350).
- L-Cysteine <=> Mercaptopyruvate. L-Cysteine + 2-Oxoglutarate <=> Mercaptopyruvate + Glutamate (R00896, EC 2.6.1.1). Catalysed by aspartate aminotransferase: GQA70_16175; aspartate aminotransferase: GQA70_03355.
- L-Cysteate <=> 3-Sulfopyruvate. L-Cysteate + 2-Oxoglutarate <=> 3-Sulfopyruvate + L-Glutamate (R02433, EC 2.6.1.1). Catalysed by aspartate aminotransferase: GQA70_16175; aspartate aminotransferase: GQA70_03355.
- L-Cystine => Thiocysteine. L-Cystine + H2O <=> Pyruvate + Ammonia + Thiocysteine (R02408, EC 4.4.1.13). Catalysed by cysteine-S-conjugate beta-lyase: metC; cysteine-S-conjugate beta-lyase: GQA70_04615.
- L-Serine => Dehydroalanine. L-Serine <=> Dehydroalanine + H2O (R00590, EC 4.3.1.17). Catalysed by L-serine dehydratase: GQA70_20970, GQA70_12105.
- O-Phospho-L-serine <=> 3-Phosphonooxypyruvate. O-Phospho-L-serine + 2-Oxoglutarate <=> 3-Phosphonooxypyruvate + L-Glutamate (R04173, EC 2.6.1.52). Catalysed by phosphoserine aminotransferase: GQA70_01700.
- 3-Phosphonooxypyruvate <=> 3-Phospho-D-glycerate. 3-Phospho-D-glycerate + NAD+ <=> 3-Phosphonooxypyruvate + NADH + H+ (R01513, EC 1.1.1.95). Catalysed by D-3-phosphoglycerate dehydrogenase / 2-oxoglutarate reductase: GQA70_01705, GQA70_02080, GQA70_20620, GQA70_16630, GQA70_23390.
- O-Phospho-L-serine => L-Cysteine. O-Phospho-L-serine + Hydrogen sulfide <=> L-Cysteine + Orthophosphate (R07274, EC 2.5.1.47). Catalysed by cysteine synthase: GQA70_18775, GQA70_08270.
- L-Methionine S-oxide => L-Methionine. L-Methionine + Thioredoxin disulfide + H2O <=> L-Methionine S-oxide + Thioredoxin (R02025, EC 1.8.4.14). Catalysed by L-methionine (R)-S-oxide reductase: GQA70_03270.
- (2R)-3-Sulfolactate <=> 3-Sulfopyruvate. (2R)-3-Sulfolactate + NAD+ <=> 3-Sulfopyruvate + NADH + H+ (R07136, EC 1.1.1.37). Catalysed by malate dehydrogenase: mdh (GQA70_15685).

Compounds on the reference map, across all species
S-Adenosyl-L-methionine; S-Adenosyl-L-homocysteine; Pyruvate; L-Alanine; L-Aspartate; Glutathione; Sulfate; L-Serine; L-Methionine; Sulfite; L-Cysteine; 2-Oxobutanoate; L-Homocysteine; 5'-Methylthioadenosine; 3-Phospho-D-glycerate; L-Homoserine; Hydrogen sulfide; Methanethiol; L-Aspartate 4-semialdehyde; L-Cystine; L-Cysteate; 3-Sulfino-L-alanine; D-Cysteine; Mercaptopyruvate; O-Acetyl-L-serine; O-Phospho-L-serine; O-Acetyl-L-homoserine; O-Phospho-L-homoserine; O-Succinyl-L-homoserine; S-Adenosylmethioninamine; 4-Methylthio-2-oxobutanoic acid; 1-Aminocyclopropane-1-carboxylate; L-Homocystine; Thiocysteine; Dehydroalanine; L-Cystathionine; (S)-2-Aminobutanoate; L-Methionine S-oxide; 4-Phospho-L-aspartate; 5-Methylthio-D-ribose; N-Formylmethionine; 3-Phosphonooxypyruvate; S-Inosyl-L-homocysteine; S-Ribosyl-L-homocysteine; S-Methyl-5-thio-D-ribose 1-phosphate; S-Methyl-5-thio-D-ribulose 1-phosphate; Nicotianamine; Aminoacyl-L-methionine; S-Glutathionyl-L-cysteine; 3-Sulfinylpyruvate; 3-Sulfopyruvate; 3-Mercaptolactate; S-Sulfo-L-cysteine; Ethylene; 3-(Methylthio)propanoate; Sulfur dioxide; 1-Deoxy-D-xylulose 5-phosphate; HSO3-; (S)-3-Sulfolactate; (2R)-3-Sulfolactate; 1,2-Dihydroxy-5-(methylthio)pent-1-en-3-one; 2,3-Diketo-5-methylthiopentyl-1-phosphate; 2-Hydroxy-3-keto-5-methylthiopentenyl-1-phosphate; N-Acyl-L-homoserine lactone; 5'-S-Methyl-5'-thioinosine; gamma-L-Glutamyl-L-2-aminobutyrate; Ophthalmate; S-Methyl-1-thio-D-xylulose 5-phosphate

Modules complete in this genome
- Cysteine biosynthesis, serine => cysteine (M00021)
- Methionine biosynthesis, aspartate => homoserine => methionine (M00017)

Related pathways
- Glycolysis / Gluconeogenesis; Alanine, aspartate and glutamate metabolism; Glycine, serine and threonine metabolism; Valine, leucine and isoleucine biosynthesis; Taurine and hypotaurine metabolism; Glutathione metabolism; Pyruvate metabolism; Propanoate metabolism; Pantothenate and CoA biosynthesis; Terpenoid backbone biosynthesis; Sulfur metabolism
